Peptidyl-diphthamide biosynthesis in Natronorubrum halalkaliphilum

Class: Protein modification. Proteins placed by automatic annotation (unreviewed entries).

Member: diphthine synthase (EC 2.1.1.98). Genes: dphB (GS429_08235, A0A6B0VKJ6)
  2-[(3S)-amino-3-carboxypropyl]-L-histidyl-[translation elongation factor 2] + 3 S-adenosyl-L-methionine = diphthine-[translation elongation factor 2] + 3 S-adenosyl-L-homocysteine + 3 H(+) [RHEA:36415]
Member: 2-(3-amino-3-carboxypropyl)histidine synthase (EC 2.5.1.108). Genes: dph2 (GS429_20290, A0A6B0VSC7)
  L-histidyl-[translation elongation factor 2] + S-adenosyl-L-methionine = 2-[(3S)-amino-3-carboxypropyl]-L-histidyl-[translation elongation factor 2] + S-methyl-5'-thioadenosine + H(+) [RHEA:36783]
